Degradation of flavonoids - Pseudomonas marginalis
KEGG pathway pmab00946
Organism: Pseudomonas marginalis (Prokaryotes > Bacteria > other Gammaproteobacteria > Pseudomonas)
The steps and any description are KEGG's general ones. This genome's genes are matched to them by orthology.
Only part of this genome's gene assignments is listed here.
Class: Metabolism > Biosynthesis of other secondary metabolites

Reactions
* 5-(4-Hydroxyphenyl)-3-oxovalero-delta-lactone => 5-Hydroxy-5-(4-hydroxyphenyl)-3-oxopentanoate. 5-(4-Hydroxyphenyl)-3-oxovalero-delta-lactone + H2O <=> 5-Hydroxy-5-(4-hydroxyphenyl)-3-oxopentanoate (R13077). Catalysed by naringenin degradation protein FdeB: U0037_09755.
* Daidzin => Daidzein. Daidzin + H2O <=> Daidzein + beta-D-Glucose (R13051, EC 3.2.1.21). Catalysed by beta-glucosidase: bglX (U0037_06980).
* Genistin => Genistein. Genistin + H2O <=> Genistein + beta-D-Glucose (R13052, EC 3.2.1.21). Catalysed by beta-glucosidase: bglX.
* Isoquercitrin => Quercetin. Isoquercitrin + H2O <=> Quercetin + beta-D-Glucose (R13065, EC 3.2.1.21). Catalysed by beta-glucosidase: bglX.
* Naringenin 7-O-beta-D-glucoside => Naringenin. Naringenin 7-O-beta-D-glucoside + H2O <=> Naringenin + beta-D-Glucose (R13081, EC 3.2.1.21). Catalysed by beta-glucosidase: bglX.
